# Carbohydrate metabolism > nucleotide sugar biosynthesis

Organism: Selaginella moellendorffii
Source: MapMan bin assignment (PLAZA 5.0)

Carbohydrate metabolism > nucleotide sugar biosynthesis > GDP-D-mannose biosynthesis (4):
SMO174G0228, SMO347G0343, SMO367G0798, SMO143G0026

Carbohydrate metabolism > nucleotide sugar biosynthesis > GDP-L-fucose biosynthesis (2):
SMO143G0303, SMO146G0088

Carbohydrate metabolism > nucleotide sugar biosynthesis > UDP-D-glucuronic acid biosynthesis (4):
SMO347G0258 SMO144G0039 SMO145G0043 SMO351G0079

Carbohydrate metabolism > nucleotide sugar biosynthesis > UDP-D-galacturonic acid biosynthesis (4):
SMO356G0298, SMO364G0486, SMO119G0180, SMO351G0030

Carbohydrate metabolism > nucleotide sugar biosynthesis > UDP-D-xylose biosynthesis (4):
SMO147G0420, SMO358G0688, SMO200G0189, SMO119G0046

Carbohydrate metabolism > nucleotide sugar biosynthesis > nucleotide rhamnose biosynthesis (1):
- SMO356G0589

Carbohydrate metabolism > nucleotide sugar biosynthesis > UDP-L-arabinose biosynthesis (6):
- SMO118G0188
- SMO137G0138
- SMO146G0086
- SMO364G0071
- SMO367G0223
- SMO367G0490

Carbohydrate metabolism > nucleotide sugar biosynthesis > UDP-D-glucose 4-epimerase (1):
SMO358G0402

Carbohydrate metabolism > nucleotide sugar biosynthesis > UDP-N-acetylglucosamine biosynthesis (5):
SMO174G0171, SMO301G0028, SMO334G0132, SMO351G0243, SMO364G0918

Identifier: 3.13
Parent bin: Carbohydrate metabolism
Child terms with annotated genes: Carbohydrate metabolism > nucleotide sugar biosynthesis > GDP-D-mannose biosynthesis (4); Carbohydrate metabolism > nucleotide sugar biosynthesis > GDP-L-fucose biosynthesis (2); Carbohydrate metabolism > nucleotide sugar biosynthesis > UDP-D-glucuronic acid biosynthesis (4); Carbohydrate metabolism > nucleotide sugar biosynthesis > UDP-D-galacturonic acid biosynthesis (4); Carbohydrate metabolism > nucleotide sugar biosynthesis > UDP-D-xylose biosynthesis (4); Carbohydrate metabolism > nucleotide sugar biosynthesis > nucleotide rhamnose biosynthesis (1); Carbohydrate metabolism > nucleotide sugar biosynthesis > UDP-L-arabinose biosynthesis (6); Carbohydrate metabolism > nucleotide sugar biosynthesis > UDP-D-glucose 4-epimerase (1); Carbohydrate metabolism > nucleotide sugar biosynthesis > UDP-N-acetylglucosamine biosynthesis (5)
